Adenosylcobalamin biosynthesis in Thermaerobacter marianensis DSM 12885

Class: Cofactor biosynthesis. Proteins placed by automatic annotation (unreviewed entries).

Sub-pathway: adenosylcobalamin from cob(II)yrinate a,c-diamide
Step 2 of 7: corrinoid adenosyltransferase (EC 2.5.1.17). Genes: Tmar_0122 (E6SL45)
  2 cob(II)alamin + reduced [electron-transfer flavoprotein] + 2 ATP = 2 adenosylcob(III)alamin + 2 triphosphate + oxidized [electron-transfer flavoprotein] + 3 H(+) [RHEA:28671]
  2 cob(II)yrinate a,c diamide + reduced [electron-transfer flavoprotein] + 2 ATP = 2 adenosylcob(III)yrinate a,c-diamide + 2 triphosphate + oxidized [electron-transfer flavoprotein] + 3 H(+) [RHEA:11528]
